Vitamins and Cofactor Biosynthesis in Sphingobacterium deserti ACCC 05744
Subsystem of EMBL GEMs Sphingobacterium deserti ACCC 05744, a genome-scale metabolic model of Sphingobacterium deserti ACCC 05744. It holds 8 reactions and 7 genes.
The model file names no subsystems; reactions are grouped by the subsystem or pathway that their identifiers have in BiGG, VMH, KEGG or MetaCyc, so a group may be only a fragment of its pathway.

- Chorismate + H+ + IMP + Phosphoenolpyruvate -> CO2 + 2 Phosphate + Pyruvate + Futalosine in the cytosol. Futalosine synthase, encoded by WP_037501409.1.
- H2O + Futalosine -> Hypoxanthine + De-hypoxanthine futalosine in the cytosol. Futalosine hydrolase (EC 3.2.2.26), encoded by WP_081939411.1.
- 2 S-Adenosyl-L-methionine + 2 Flavodoxin reduced + De-hypoxanthine futalosine -> 2 5'-Deoxyadenosine + 2 Flavodoxin semi oxidized + 2 L-Methionine + Cyclic de-hypoxanthine futalosine in the cytosol. Dehypoxanthinylfutalosine cyclase, encoded by WP_037494420.1 or WP_037501402.1.
- Cyclic de-hypoxanthine futalosine -> 1,4-Dihydroxy-2-naphthoate + D-Glyceraldehyde in the cytosol. 1,4-dihydroxy-6-naphthoate synthase, encoded by WP_037497610.1.
- 4-Amino-5-hydroxymethyl-2-methylpyrimidine + CTP -> 4-Amino-2-methyl-5-phosphomethylpyrimidine + CDP + H+ in the cytosol. Hydroxymethylpyrimidine kinase (CTP), encoded by WP_037501418.1.
- 4-Amino-5-hydroxymethyl-2-methylpyrimidine + UTP -> 4-Amino-2-methyl-5-phosphomethylpyrimidine + H+ + UDP in the cytosol. Hydroxymethylpyrimidine kinase (UTP), encoded by WP_037501418.1.
- 4-Amino-5-hydroxymethyl-2-methylpyrimidine + GTP -> 4-Amino-2-methyl-5-phosphomethylpyrimidine + GDP + H+ in the cytosol. Hydroxymethylpyrimidine kinase (GTP), encoded by WP_037501418.1.
- D-4'-Phosphopantothenate + CTP + L-Cysteine -> N-((R)-4-Phosphopantothenoyl)-L-cysteine + CDP + H+ + Phosphate in the cytosol. Phosphopantothenate-cysteine ligase (EC 6.3.2.5), encoded by WP_037497779.1.